# Multi-process regulation > SnRK1-kinase regulatory system > SnRK1 protein kinase complex > catalytic subunit alpha

Organism: Arabidopsis thaliana
Source: MapMan bin assignment (PLAZA 5.0)

Genes assigned to this bin (3):
- KIN10 (SNF1 kinase homolog 10)
- KIN11 (SNF1 kinase homolog 11)
- SnRK1.3 (SNF1-related protein kinase 1.3)

Identifier: 27.3.1.1
Parent bin: Multi-process regulation > SnRK1-kinase regulatory system > SnRK1 protein kinase complex
